Organism: Amborella trichopoda

Inferred computationally, by protein orthology, from the curated rice pathway; names of forms and residue numbers follow that pathway's proteins.

Steps in order:

Step 1. Adenosylmethionine decarboxylase
Reaction: AdoMet => CO2 + dc-AdoMet
Takes place in: cytosol
Enzyme or catalyst: Homologues of adenosinemethionine decarboxylase (LOC_Os04g42090), adenosylmethionine decarboxylase activity (EC 4.1.1.50)
Where:
  AdoMet = S-adenosyl-L-methionine zwitterion
  dc-AdoMet = S-adenosylmethioninaminium
  Homologues of adenosinemethionine decarboxylase (LOC_Os04g42090) = any of LOC18422718, AMTR_s00019p00109640
Followed by: step 2
Leads on, in another pathway, to: Spermidine synthase

Step 2. Spermine synthase
Reaction: dc-AdoMet + SPM => 5'-methylthioadenosine + SPN
Takes place in: cytosol
Enzyme or catalyst: spermidine synthase, spermine synthase activity (EC 2.5.1.22)
Where:
  SPM = spermidine(3+)
  5'-methylthioadenosine = 5'-S-methyl-5'-thioadenosine
  SPN = spermine(4+)
  spermidine synthase = any of LOC18440320, Homologues of spermidine synthase (LOC_OS07G22600.1)
  Homologues of spermidine synthase (LOC_OS07G22600.1) = any of LOC18434106, LOC18447476, LOC18434105

Participating genes (6): AMTR_s00019p00109640, LOC18422718, LOC18434105, LOC18434106, LOC18440320, LOC18447476

These steps make up the pathway: Spermine biosynthesis
Plant Reactome R-ATR-1119317; GO: spermine biosynthetic process (GO:0006597)

Parent pathway: Amine and polyamine biosynthesis